Organism: Mesobaculum littorinae. Proteins placed by automatic annotation (unreviewed entries).

Member: trehalose-phosphatase (EC 3.1.3.12). Genes: otsB (EKE94_12895, A0A438AGB9)
  alpha,alpha-trehalose 6-phosphate + H2O = alpha,alpha-trehalose + phosphate [RHEA:23420]
Other members. Genes: treZ (EKE94_05935, A0A438AIJ0)

Pathway: trehalose biosynthesis (glycan biosynthesis) in Mesobaculum littorinae.
